Organism: Rattus norvegicus (translated from human by orthology)
Evidence: text mining, prediction, high-throughput screens or automatic expansion of pathway diagrams; not curated as such by hand

Text-mined or predicted regulation:
- Transcription factors without a cited paper, each regulates transcription of [this gene product]: A0A8I5ZMQ8 [HOCOMOCO, PAZAR, DoRothEA confidence C]; A6IHU9, Egr1, Esr1, Ets1, Foxa1, Foxp1, Gata3, Tfap2c [PAZAR, DoRothEA confidence D]

Target: Ints15
Identifier: F1M0G5